Arginine and proline metabolism in Pseudohaliea rubra DSM 19751
Subsystem of EMBL GEMs Pseudohaliea rubra DSM 19751, a genome-scale metabolic model of Pseudohaliea rubra DSM 19751. It holds 24 reactions and 23 genes.
The model file names no subsystems; reactions are grouped by the subsystem or pathway that their identifiers have in BiGG, VMH, KEGG or MetaCyc, so a group may be only a fragment of its pathway.

1. 4-aminobutyrate transaminase, EC 2.6.1.19
   4-Aminobutanoate + 2-Oxoglutarate -> L-Glutamate + Succinic semialdehyde  (cytosol)

2. N-acetylglutamate synthase, EC 2.3.1.1
   Acetyl-CoA + L-Glutamate -> N-Acetyl-L-glutamate + CoA + H+  (cytosol)
   Genes: WP_035516498.1 or WP_035517719.1

3. Acetylglutamate kinase, EC 2.7.2.8
   N-Acetyl-L-glutamate + ATP -> N-Acetyl-L-glutamyl 5-phosphate + ADP  (cytosol)
   Genes: WP_035516798.1

4. N-acetyl-g-glutamyl-phosphate reductase, EC 1.2.1.38
   N-Acetyl-L-glutamate 5-semialdehyde + NADP+ + Phosphate <-> N-Acetyl-L-glutamyl 5-phosphate + H+ + NADPH  (cytosol)
   Genes: WP_035514591.1

5. Acetylornithine transaminase, EC 2.6.1.11
   N2-Acetyl-L-ornithine + 2-Oxoglutarate <-> N-Acetyl-L-glutamate 5-semialdehyde + L-Glutamate  (cytosol)
   Genes: WP_035514985.1

6. Glutamate 5-kinase, EC 2.7.2.11
   ATP + L-Glutamate -> ADP + L-Glutamate 5-phosphate  (cytosol)
   Genes: WP_035517838.1

7. Glutamate-5-semialdehyde dehydrogenase, EC 1.2.1.41
   L-Glutamate 5-phosphate + H+ + NADPH -> L-Glutamate 5-semialdehyde + NADP+ + Phosphate  (cytosol)
   Genes: WP_035515115.1

8. L-glutamate 5-semialdehyde dehydratase (spontaneous)
   L-Glutamate 5-semialdehyde -> 1-Pyrroline-5-carboxylate + H+ + H2O  (cytosol)
   Genes: none (spontaneous)

9. 1-pyrroline-5-carboxylate dehydrogenase, EC 1.5.1.12
   1-Pyrroline-5-carboxylate + 2 H2O + NAD+ -> L-Glutamate + H+ + NADH  (cytosol)
   Genes: WP_035513599.1 or WP_035516391.1

10. Pyrroline-5-carboxylate reductase, EC 1.5.1.2
   1-Pyrroline-5-carboxylate + 2 H+ + NADPH -> NADP+ + L-Proline  (cytosol)
   Genes: WP_035516830.1

11. Proline dehydrogenase, EC 1.5.99.8
   FAD + L-Proline -> 1-Pyrroline-5-carboxylate + FADH2 + H+  (cytosol)
   Genes: WP_035516391.1

12. Succinate-semialdehyde dehydrogenase (NAD), EC 1.2.1.24
   H2O + NAD+ + Succinic semialdehyde -> 2 H+ + NADH + Succinate  (cytosol)
   Genes: WP_035514293.1 or WP_035516140.1

13. Succinate-semialdehyde dehydrogenase (NADP), EC 1.2.1.79
   H2O + NADP+ + Succinic semialdehyde -> 2 H+ + NADPH + Succinate  (cytosol)
   Genes: WP_035514293.1 or WP_035516137.1 or WP_035516140.1

14. Acetylornithine deacetylase, EC 3.5.1.16
   N2-Acetyl-L-ornithine + H2O -> Acetate + Ornithine  (cytosol)

15. Ornithine carbamoyltransferase, EC 2.1.3.3
   Carbamoyl phosphate + Ornithine <-> L-Citrulline + H+ + Phosphate  (cytosol)
   Genes: WP_035515109.1

16. Argininosuccinate synthase, EC 6.3.4.5
   L-Aspartate + ATP + L-Citrulline -> AMP + N(omega)-(L-Arginino)succinate + H+ + Diphosphate  (cytosol)
   Genes: WP_035514125.1

17. Argininosuccinate lyase, EC 4.3.2.1
   N(omega)-(L-Arginino)succinate <-> L-Arginine + Fumarate  (cytosol)
   Genes: WP_035516715.1

18. Arginine succinyltransferase, EC 2.3.1.109
   L-Arginine + Succinyl-CoA -> CoA + H+ + N2-Succinyl-L-arginine  (cytosol)
   Genes: WP_084592564.1

19. Succinylarginine dihydrolase, EC 3.5.3.23
   2 H+ + 2 H2O + N2-Succinyl-L-arginine -> CO2 + 2 Ammonium + N2-Succinyl-L-ornithine  (cytosol)
   Genes: WP_035514985.1 or WP_084592668.1

20. Succinylornithine transaminase, EC 2.6.1.81
   2-Oxoglutarate + N2-Succinyl-L-ornithine -> L-Glutamate + N2-Succinyl-L-glutamate 5-semialdehyde  (cytosol)
   Genes: WP_035514985.1 or WP_084592668.1

21. Succinylglutamic semialdehyde dehydrogenase, EC 1.2.1.71
   H2O + NAD+ + N2-Succinyl-L-glutamate 5-semialdehyde -> 2 H+ + NADH + N2-Succinyl-L-glutamate  (cytosol)
   Genes: WP_035514986.1

22. Succinylglutamate desuccinylase, EC 3.5.1.96
   H2O + N2-Succinyl-L-glutamate -> L-Glutamate + Succinate  (cytosol)

23. Aminopeptidase (pro-gly)
   H2O + L-Prolinylglycine -> Glycine + L-Proline  (cytosol)
   Genes: WP_035514429.1 or WP_035516025.1

24. Carbamoyl-phosphate synthase (glutamine-hydrolysing), EC 6.3.5.5
   2 ATP + L-Glutamine + H2O + Bicarbonate -> 2 ADP + Carbamoyl phosphate + L-Glutamate + 2 H+ + Phosphate  (cytosol)
   Genes: WP_035514066.1 or WP_035514068.1 or (WP_035514066.1 and WP_035514068.1)